One subsystem of Minicystis-rosea (paromita98/RECONSTRUCTION-OF-GENOME-SCALE-METABOLIC-MODEL), a genome-scale metabolic model of Minicystis rosea: 67 reactions and 6 genes.

- CoA + 3-Oxoadipyl-CoA → Acetyl-CoA + Succinyl-CoA in the cytosol. Succinyl-CoA:acetyl-CoA C-acyltransferase (EC 2.3.1.16), encoded by NZ_CP016211_1_11582027_11580759 or NZ_CP016211_1_11746263_11747450.
- Acetyl-CoA + Propionyl-CoA ⇌ CoA + 2-Methylacetoacetyl-CoA in the cytosol. acetyl-CoA:propanoyl-CoA 2-C-acetyltransferase (EC 2.3.1.16), encoded by NZ_CP016211_1_11582027_11580759 or NZ_CP016211_1_11746263_11747450.
- Acetyl-CoA + Butyryl-CoA ⇌ CoA + 3-Oxohexanoyl-CoA in the cytosol. butanoyl-CoA:acetyl-CoA C-butanoyltransferase (EC 2.3.1.16, 2.3.1.9), encoded by NZ_CP016211_1_11582027_11580759 or NZ_CP016211_1_11746263_11747450.
- NAD + (S)-Hydroxyhexanoyl-CoA ⇌ H+ + NADH + 3-Oxohexanoyl-CoA in the cytosol. (S)-Hydroxyhexanoyl-CoA:NAD+ oxidoreductase (EC 1.1.1.35), encoded by NZ_CP016211_1_11580693_11578555 or NZ_CP016211_1_3588381_3586222.
- Acetyl-CoA + Octanoyl-CoA ⇌ CoA + 3-Oxodecanoyl-CoA in the cytosol. Octanoyl-CoA:acetyl-CoA C-acyltransferase (EC 2.3.1.16), encoded by NZ_CP016211_1_11582027_11580759 or NZ_CP016211_1_11746263_11747450.
- NAD + (S)-Hydroxydecanoyl-CoA ⇌ H+ + NADH + 3-Oxodecanoyl-CoA in the cytosol. (S)-Hydroxydecanoyl-CoA:NAD+ oxidoreductase (EC 1.1.1.35), encoded by NZ_CP016211_1_11580693_11578555 or NZ_CP016211_1_3588381_3586222.
- Acetyl-CoA + Myristoyl-CoA ⇌ CoA + 3-Oxopalmitoyl-CoA in the cytosol. myristoyl-CoA:acetylCoA C-myristoyltransferase (EC 2.3.1.16), encoded by NZ_CP016211_1_11582027_11580759 or NZ_CP016211_1_11746263_11747450.
- NAD + (S)-3-Hydroxyhexadecanoyl-CoA ⇌ H+ + NADH + 3-Oxopalmitoyl-CoA in the cytosol. (S)-3-Hydroxyhexadecanoyl-CoA:NAD+ oxidoreductase (EC 1.1.1.35), encoded by NZ_CP016211_1_11580693_11578555 or NZ_CP016211_1_3588381_3586222.
- Acetyl-CoA + Decanoyl-CoA ⇌ CoA + 3-Oxododecanoyl-CoA in the cytosol. Decanoyl-CoA:acetyl-CoA C-acyltransferase (EC 2.3.1.16), encoded by NZ_CP016211_1_11582027_11580759 or NZ_CP016211_1_11746263_11747450.
- NAD + (S)-3-Hydroxydodecanoyl-CoA ⇌ H+ + NADH + 3-Oxododecanoyl-CoA in the cytosol. (S)-3-Hydroxydodecanoyl-CoA:NAD+ oxidoreductase (EC 1.1.1.35), encoded by NZ_CP016211_1_11580693_11578555 or NZ_CP016211_1_3588381_3586222.
- Acetyl-CoA + Hexanoyl-CoA ⇌ CoA + 3-Oxooctanoyl-CoA in the cytosol. Hexanoyl-CoA:acetyl-CoA C-acyltransferase (EC 2.3.1.16), encoded by NZ_CP016211_1_11582027_11580759 or NZ_CP016211_1_11746263_11747450.
- NAD + (S)-Hydroxyoctanoyl-CoA ⇌ H+ + NADH + 3-Oxooctanoyl-CoA in the cytosol. (S)-Hydroxyoctanoyl-CoA:NAD+ oxidoreductase (EC 1.1.1.35), encoded by NZ_CP016211_1_11580693_11578555 or NZ_CP016211_1_3588381_3586222.
- CoA + Benzoyl acetyl-CoA ⇌ H+ + Acetyl-CoA + Benzoyl-CoA in the cytosol. rxn03796 (EC 2.3.1.16), encoded by NZ_CP016211_1_11582027_11580759 or NZ_CP016211_1_11746263_11747450.
- Acetyl-CoA + Acyl-CoA ⇌ CoA + 3-Oxoacyl-CoA in the cytosol. Acyl-CoA:acetyl-CoA C-acyltransferase (EC 2.3.1.16), encoded by NZ_CP016211_1_11582027_11580759 or NZ_CP016211_1_11746263_11747450.
- NAD + (S)-3-Hydroxyacyl-CoA ⇌ H+ + NADH + 3-Oxoacyl-CoA in the cytosol. (3S)-3-Hydroxyacyl-CoA:NAD+ oxidoreductase (EC 1.1.1.35), encoded by NZ_CP016211_1_11580693_11578555 or NZ_CP016211_1_3588381_3586222.
- Acetyl-CoA + Lauroyl-CoA ⇌ CoA + 3-Oxotetradecanoyl-CoA in the cytosol. Lauroyl-CoA:acetyl-CoA C-acyltransferase (EC 2.3.1.16), encoded by NZ_CP016211_1_11582027_11580759 or NZ_CP016211_1_11746263_11747450.
- H+ + NADH + 3-Oxotetradecanoyl-CoA → NAD + (S)-3-Hydroxytetradecanoyl-CoA in the cytosol. (S)-3-Hydroxytetradecanoyl-CoA:NAD+ oxidoreductase (EC 1.1.1.35), encoded by NZ_CP016211_1_11580693_11578555 or NZ_CP016211_1_3588381_3586222.
- (S)-3-Hydroxytetradecanoyl-CoA ⇌ H2O + (2E)-Tetradecenoyl-CoA in the cytosol. (S)-3-Hydroxytetradecanoyl-CoA hydro-lyase (EC 4.2.1.74), encoded by NZ_CP016211_1_11580693_11578555 or NZ_CP016211_1_3588339_3586228.
- Acetyl-CoA + OPC6-CoA ⇌ CoA + 3-Oxo-OPC8-CoA in the cytosol. rxn07681 (EC 2.3.1.16), encoded by NZ_CP016211_1_11582027_11580759 or NZ_CP016211_1_11746263_11747450.
- NAD + 3-Hydroxy-OPC8-CoA ⇌ H+ + NADH + 3-Oxo-OPC8-CoA in the cytosol. rxn07680 (EC 1.1.1.35), encoded by NZ_CP016211_1_11580693_11578555 or NZ_CP016211_1_3588381_3586222.
- Acetyl-CoA + OPC4-CoA ⇌ CoA + 3-Oxo-OPC6-CoA in the cytosol. rxn07685 (EC 2.3.1.16), encoded by NZ_CP016211_1_11582027_11580759 or NZ_CP016211_1_11746263_11747450.
- NAD + 3-Hydroxy-OPC6-CoA ⇌ H+ + NADH + 3-Oxo-OPC6-CoA in the cytosol. rxn07684 (EC 1.1.1.35), encoded by NZ_CP016211_1_11580693_11578555 or NZ_CP016211_1_3588381_3586222.
- Acetyl-CoA + (+)-7-Isojasmonic acid CoA ⇌ CoA + 3-Oxo-OPC4-CoA in the cytosol. rxn07689 (EC 2.3.1.16), encoded by NZ_CP016211_1_11582027_11580759 or NZ_CP016211_1_11746263_11747450.
- NAD + 3-Hydroxy-OPC4-CoA ⇌ H+ + NADH + 3-Oxo-OPC4-CoA in the cytosol. rxn07688 (EC 1.1.1.35), encoded by NZ_CP016211_1_11580693_11578555 or NZ_CP016211_1_3588381_3586222.
- Acetyl-CoA + (4Z,7Z,10Z,13Z,16Z,19Z)-Docosahexaenoyl-CoA ⇌ CoA + (6Z,9Z,12Z,15Z,18Z,21Z)-3-Oxotetracosahexa-6,9,12,15,18,21-enoyl-CoA in the cytosol. rxn07727 (EC 2.3.1.16), encoded by NZ_CP016211_1_11582027_11580759 or NZ_CP016211_1_11746263_11747450.
- Acetyl-CoA + (4Z,7Z,10Z,13Z,16Z)-Docosapentaenoyl-CoA ⇌ CoA + (6Z,9Z,12Z,15Z,18Z)-3-Oxotetracosapenta-6,9,12,15,18-enoyl-CoA in the cytosol. rxn07743 (EC 2.3.1.16), encoded by NZ_CP016211_1_11582027_11580759 or NZ_CP016211_1_11746263_11747450.
- CoA + 7-Methyl-3-oxo-6-octenoyl-CoA ⇌ Acetyl-CoA + 5-Methylhex-4-enoyl-CoA in the cytosol. 7-methyl-3-oxo-6-octenoyl-CoA:acetyl-CoA C-acyltransferase (EC 2.3.1.16), encoded by NZ_CP016211_1_11582027_11580759 or NZ_CP016211_1_11746263_11747450.
- CoA + 5-Methyl-3-oxo-4-hexenoyl-CoA ⇌ H+ + Acetyl-CoA + Dimethylacryloyl-CoA in the cytosol. 3-methylcrotonyl-CoA:acetyl-CoA C-acyltransferase (EC 2.3.1.16), encoded by NZ_CP016211_1_11582027_11580759 or NZ_CP016211_1_11746263_11747450.
- 3-Hydroxyisovaleryl-CoA ⇌ H+ + H2O + Dimethylacryloyl-CoA in the cytosol. 3-Hydroxyisopentyl-CoA hydro-lyase (EC 4.2.1.17), encoded by NZ_CP016211_1_11580693_11578555 or NZ_CP016211_1_3588339_3586228.
- NAD + (S)-3-Hydroxybutyryl-CoA ⇌ H+ + NADH + Acetoacetyl-CoA in the cytosol. (S)-3-Hydroxybutanoyl-CoA:NAD+ oxidoreductase (EC 1.1.1.35), encoded by NZ_CP016211_1_11580693_11578555 or NZ_CP016211_1_3588381_3586222.
- 3-Hydroxypropanoyl-CoA ⇌ H2O + Acrylyl-CoA in the cytosol. 3-Hydroxypropionyl-CoA hydro-lyase (EC 4.2.1.17), encoded by NZ_CP016211_1_11580693_11578555 or NZ_CP016211_1_3588339_3586228.
- (S)-3-Hydroxybutyryl-CoA ⇌ (R)-3-Hydroxybutanoyl-CoA in the cytosol. (S)-3-Hydroxybutanoyl-CoA 3-epimerase (EC 5.1.2.3), encoded by NZ_CP016211_1_11580717_11578552 or NZ_CP016211_1_3588381_3586222.
- (3Z)-Dodecenoyl-CoA ⇌ H+ + (2E)-Dodecenoyl-CoA in the cytosol. 3-cis-Dodecenoyl-CoA delta3-cis-delta2-trans-isomerase (EC 5.3.3.8), encoded by NZ_CP016211_1_11580717_11578552 or NZ_CP016211_1_3588339_3586228.
- (S)-3-Hydroxydodecanoyl-CoA ⇌ H2O + (2E)-Dodecenoyl-CoA in the cytosol. (S)-3-Hydroxydodecanoyl-CoA hydro-lyase (EC 4.2.1.74), encoded by NZ_CP016211_1_11580693_11578555 or NZ_CP016211_1_3588339_3586228.
- 2-methyl-3-hydroxy-butyryl-CoA ⇌ H2O + Tiglyl-CoA in the cytosol. (2S,3S)-3-Hydroxy-2-methylbutanoyl-CoA hydro-liase (EC 4.2.1.17), encoded by NZ_CP016211_1_11580693_11578555 or NZ_CP016211_1_3588339_3586228.
- H+ + H2O + Tiglyl-CoA ⇌ 3-Hydroxy-2-methyl-butyryl-CoA in the cytosol. Enoyl-CoA-hydratase-1 (EC 4.2.1.17), encoded by NZ_CP016211_1_11580693_11578555 or NZ_CP016211_1_3588339_3586228.
- H2O + Methacrylyl-CoA ⇌ (S)-3-Hydroxyisobutyryl-CoA in the cytosol. (S)-3-Hydroxyisobutyryl-CoA hydro-lyase (EC 4.2.1.17), encoded by NZ_CP016211_1_11580693_11578555 or NZ_CP016211_1_3588339_3586228.
- (S)-3-Hydroxyhexadecanoyl-CoA ⇌ H2O + (2E)-Hexadecenoyl-CoA in the cytosol. (S)-3-Hydroxyhexadecanoyl-CoA hydro-lyase (EC 4.2.1.74), encoded by NZ_CP016211_1_11580693_11578555 or NZ_CP016211_1_3588339_3586228.
- (S)-Hydroxydecanoyl-CoA ⇌ H2O + (2E)-Decenoyl-CoA in the cytosol. (S)-Hydroxydecanoyl-CoA hydro-lyase (EC 4.2.1.74), encoded by NZ_CP016211_1_11580693_11578555 or NZ_CP016211_1_3588339_3586228.
- (S)-Hydroxyoctanoyl-CoA ⇌ H2O + (2E)-Octenoyl-CoA in the cytosol. (S)-Hydroxyoctanoyl-CoA hydro-lyase (EC 4.2.1.74), encoded by NZ_CP016211_1_11580693_11578555 or NZ_CP016211_1_3588339_3586228.
- (S)-Hydroxyhexanoyl-CoA ⇌ H2O + (2E)-Hexenoyl-CoA in the cytosol. (S)-Hydroxyhexanoyl-CoA hydro-lyase (EC 4.2.1.74), encoded by NZ_CP016211_1_11580693_11578555 or NZ_CP016211_1_3588339_3586228.
- cis,cis-3,6-Dodecadienoyl-CoA ⇌ trans,cis-Lauro-2,6-dienoyl-CoA in the cytosol. cis,cis-3,6-Dodecadienoyl-CoA delta3-cis-delta2-trans-isomerase (EC 5.3.3.8), encoded by NZ_CP016211_1_11580717_11578552 or NZ_CP016211_1_3588339_3586228.
- NAD + 3alpha,7alpha,24-Trihydroxy-5beta-cholestanoyl-CoA ⇌ H+ + NADH + 3alpha,7alpha-Dihydroxy-5beta-24-oxocholestanoyl-CoA in the cytosol. 3alpha,7alpha,24-trihydroxy-5beta-cholestanoyl-CoA:NAD+ oxidoreductase (EC 1.1.1.35), encoded by NZ_CP016211_1_11580693_11578555 or NZ_CP016211_1_3588381_3586222.
- CoA + 3alpha,7alpha-Dihydroxy-5beta-24-oxocholestanoyl-CoA → Propionyl-CoA + Chenodeoxyglycocholoyl-CoA in the cytosol. acetyl-CoA C-acyltransferase, putative / 3-ketoacyl-CoA thiolase, putative (EC 2.3.1.16), encoded by NZ_CP016211_1_11582027_11580759 or NZ_CP016211_1_11746263_11747450.
- NAD + 3alpha,7alpha,12alpha,24-Tetrahydroxy-5beta-cholestanoyl-CoA ⇌ H+ + NADH + 3alpha,7alpha,12alpha-Trihydroxy-5beta-24-oxocholestanoyl-CoA in the cytosol. 3alpha,7alpha,12alpha,24-tetrahydroxy-5beta-cholestanoyl-CoA:NAD+ oxidoreductase (EC 1.1.1.35), encoded by NZ_CP016211_1_11580693_11578555 or NZ_CP016211_1_3588381_3586222.
- NAD + (24R,25R)-3alpha,7alpha,12alpha,24-Tetrahydroxy-5beta-cholestan-26- oyl-CoA ⇌ H+ + NADH + 3alpha,7alpha,12alpha-Trihydroxy-5beta-24-oxocholestanoyl-CoA in the cytosol. 3alpha,7alpha,12alpha,24-tetrahydroxy-5beta-cholestanoyl-CoA:NAD+ oxidoreductase (EC 1.1.1.35), encoded by NZ_CP016211_1_11580693_11578555 or NZ_CP016211_1_3588381_3586222.
- NAD + (Hydroxymethylphenyl)succinyl-CoA ⇌ H+ + NADH + Benzoylsuccinyl-CoA in the cytosol. (3S)-3-Hydroxyacyl-CoA:NAD+ oxidoreductase (EC 1.1.1.35), encoded by NZ_CP016211_1_11580693_11578555 or NZ_CP016211_1_3588381_3586222.
- H2O + cis-2-Methyl-5-isopropylhexa-2,5-dienoyl-CoA ⇌ 3-Hydroxy-2,6-dimethyl-5-methylene-heptanoyl-CoA in the cytosol. cis-2-Methyl-5-isopropylhexa-2,5-dienoyl-CoA hydro-lyase (EC 4.2.1.17), encoded by NZ_CP016211_1_11580693_11578555 or NZ_CP016211_1_3588339_3586228.
- H2O + trans-2-Methyl-5-isopropylhexa-2,5-dienoyl-CoA ⇌ 3-Hydroxy-2,6-dimethyl-5-methylene-heptanoyl-CoA in the cytosol. trans-2-Methyl-5-isopropylhexa-2,5-dienoyl-CoA hydro-lyase (EC 4.2.1.17), encoded by NZ_CP016211_1_11580693_11578555 or NZ_CP016211_1_3588339_3586228.
- H+ + NADH + 3-Oxoadipyl-CoA → NAD + (3S)-3-Hydroxyadipyl-CoA in the cytosol. (S)-3-hydroxyacyl-CoA:NAD+ oxidoreductase (EC 1.1.1.35), encoded by NZ_CP016211_1_11580693_11578555 or NZ_CP016211_1_3588381_3586222.
- H2O + 5-Carboxy-2-pentenoyl-CoA ⇌ H+ + (3S)-3-Hydroxyadipyl-CoA in the cytosol. (3S)-3-hydroxyacyl-CoA hydro-lyase (EC 4.2.1.17), encoded by NZ_CP016211_1_11580693_11578555 or NZ_CP016211_1_3588339_3586228.
- (S)-3-Hydroxyacyl-CoA ⇌ H2O + trans-2-Enoyl-CoA in the cytosol. (3S)-3-Hydroxyacyl-CoA hydro-lyase (EC 4.2.1.74), encoded by NZ_CP016211_1_11580693_11578555 or NZ_CP016211_1_3588339_3586228.
- (R)-3-Hydroxyacyl-CoA ⇌ H2O + cis-2,3-Dehydroacyl-CoA in the cytosol. (3R)-3-Hydroxyacyl-CoA hydro-lyase (EC 4.2.1.17), encoded by NZ_CP016211_1_11580693_11578555 or NZ_CP016211_1_3588339_3586228.
- (S)-3-Hydroxycapryloyl-CoA ⇌ (R)-3-Hydroxycapryloyl-CoA in the cytosol. (S)-3-Hydroxycapryloyl-CoA 3-epimerase (EC 5.1.2.3), encoded by NZ_CP016211_1_11580717_11578552 or NZ_CP016211_1_3588381_3586222.
- 3-Hydroxy-OPC8-CoA ⇌ H2O + trans-2-Enoyl-OPC8-CoA in the cytosol. rxn07679 (EC 4.2.1.74), encoded by NZ_CP016211_1_11580693_11578555 or NZ_CP016211_1_3588339_3586228.
- 3-Hydroxy-OPC6-CoA ⇌ H2O + trans-2-Enoyl-OPC6-CoA in the cytosol. rxn07683 (EC 4.2.1.74), encoded by NZ_CP016211_1_11580693_11578555 or NZ_CP016211_1_3588339_3586228.
- 3-Hydroxy-OPC4-CoA ⇌ H2O + trans-2-Enoyl-OPC4-CoA in the cytosol. rxn07687 (EC 4.2.1.74), encoded by NZ_CP016211_1_11580693_11578555 or NZ_CP016211_1_3588339_3586228.
- H2O + (2E)-5-Methylhexa-2,4-dienoyl-CoA ⇌ 3-Hydroxy-5-methylhex-4-enoyl-CoA in the cytosol. 3-hydroxy-5-methylhex-4-enoyl-CoA hydro-lyase (EC 4.2.1.17), encoded by NZ_CP016211_1_11580693_11578555 or NZ_CP016211_1_3588339_3586228.
- NAD + 3-Hydroxy-5-methylhex-4-enoyl-CoA ⇌ H+ + NADH + 5-Methyl-3-oxo-4-hexenoyl-CoA in the cytosol. 3-hydroxy-5-methylhex-4-enoyl-CoA:NAD+ oxidoreductase (EC 1.1.1.35), encoded by NZ_CP016211_1_11580693_11578555 or NZ_CP016211_1_3588381_3586222.
- (S)-3-Hydroxyoctadecanoyl-CoA ⇌ H2O + (2E)-Octadecenoyl-CoA in the cytosol. 3-hydroxyacyl-CoA dehydratase (3-hydroxyoctadecanoyl-CoA) (EC 4.2.1.17), encoded by NZ_CP016211_1_11580693_11578555 or NZ_CP016211_1_3588339_3586228.
- NAD + (S)-3-Hydroxyoctadecanoyl-CoA → H+ + NADH + 3-Oxostearoyl-CoA in the cytosol. 3-hydroxyacyl-CoA dehydrogenase (3-oxooctadecanoyl-CoA) (EC 1.1.1.35), encoded by NZ_CP016211_1_11580693_11578555 or NZ_CP016211_1_3588381_3586222.
- CoA + 3-Oxostearoyl-CoA → H+ + Acetyl-CoA + Palmitoyl-CoA in the cytosol. 3-ketoacyl-CoA thiolase (EC 2.3.1.16), encoded by NZ_CP016211_1_11582027_11580759 or NZ_CP016211_1_11746263_11747450.
- Hexadecenoyl-CoA → H+ + (2E)-Hexadecenoyl-CoA in the cytosol. hexadecenoyl-coa cis-trans isomerization (EC 5.3.3.8), encoded by NZ_CP016211_1_11580717_11578552 or NZ_CP016211_1_3588339_3586228.
- Octadecenoyl-CoA → (2E)-Octadecenoyl-CoA in the cytosol. Octadecenoyl-coa cis-trans isomerization (EC 5.3.3.8), encoded by NZ_CP016211_1_11580717_11578552 or NZ_CP016211_1_3588339_3586228.
- Tetradecenoyl-CoA → H+ + (2E)-Tetradecenoyl-CoA in the cytosol. tetradecenoyl-coa cis-trans isomerization (EC 5.3.3.8), encoded by NZ_CP016211_1_11580717_11578552 or NZ_CP016211_1_3588339_3586228.
- H+ + H2O + Methacrylyl-CoA ⇌ 3-Hydroxyisobutyryl-CoA in the cytosol. Enoyl-CoA hydratase (EC 4.2.1.17), encoded by NZ_CP016211_1_11580693_11578555 or NZ_CP016211_1_3588339_3586228.
- NAD + (2R)-3-hydroxy-2-methylpropanoate ⇌ H+ + NADH + (2S)-2-methyl-3-oxopropanoate in the cytosol. 3-Hydroxy-2-methylpropanoate:NAD+ oxidoreductase (EC 1.1.1.35), encoded by NZ_CP016211_1_11580693_11578555 or NZ_CP016211_1_3588381_3586222.

Subsystem: fatty acid beta-oxidation I